One subsystem of Path2Models BMID000000141731, a genome-scale metabolic model of Plasmodium berghei (strain Anka): 40 reactions and 69 genes.
The model assigns no subsystems; reactions are grouped by the KEGG pathway of their KEGG reaction, so a group may be only a fragment of its pathway. Arrows are two-way because the pipeline did not curate directions.

reaction | equation | compartment | EC | gene rule | PMID
(S)-dihydroorotate amidohydrolase | H2O + (S)-dihydroorotate <=> H(+) + N-carbamoyl-L-aspartate(2-) | intracellular | 3.5.2.3 | PB000838_02_0 or MetaCyc_PB000838_02_0_MONOMER | -
carbamoyl-phosphate:L-aspartate carbamoyltransferase | H(+) + N-carbamoyl-L-aspartate(2-) + phosphate <=> carbamoyl phosphate(2-) + L-aspartate(1-) | intracellular | 2.1.3.2 | PB001222_02_0 or MetaCyc_PB001222_02_0_MONOMER | -
hydrogen-carbonate:L-glutamine amido-ligase (ADP-forming, carbamate-phosphorylating) | H2O + 2 ATP + L-glutamine zwitterion + bicarbonate <=> 2 H(+) + carbamoyl phosphate(2-) + 2 ADP + L-glutamate + phosphate | intracellular | 6.3.5.5 | PB000291_00_0 or MetaCyc_PB000291_00_0_MONOMER | -
UTP:L-glutamine amido-ligase (ADP-forming) | 2 H(+) + CTP(3-) + ADP + L-glutamate + phosphate <=> UTP (3-) + H2O + ATP + L-glutamine zwitterion | intracellular | 6.3.4.2 | PB001207_02_0 or MetaCyc_PB001207_02_0_MONOMER | -
UTP:RNA uridylyltransferase | diphosphate(3-) + A 3'-phosphopolynucleotide <=> UTP (3-) + A 3'-phosphopolynucleotide | intracellular | 2.7.7.48, 2.7.7.52, 2.7.7.6 | PB000051_00_0 or PB000108_01_0 or PB000192_02_0 or PB000264_03_0 or PB000293_02_0 or PB000294_02_0 or PB000382_02_0 or PB000424_02_0 or PB000609_03_0 or PB000746_01_0 or PB000749_03_0 or PB000758_01_0 or PB000818_03_0 or PB000837_02_0 or PB000852_02_0 or PB000871_03_0 or PB000879_02_0 or PB000968_03_0 or PB000985_02_0 or PB001052_03_0 or PB001072_00_0 or PB001119_03_0 or PB001201_02_0 or PB300311_00_0 or PB300401_00_0 or PB300573_00_0 or PB300575_00_0 or PB301108_00_0 | -
CTP:RNA cytidylyltransferase (DNA-directed) | A 3'-phosphopolynucleotide + CTP(3-) <=> diphosphate(3-) + A 3'-phosphopolynucleotide | intracellular | 2.7.7.48, 2.7.7.6 | PB000051_00_0 or PB000108_01_0 or PB000192_02_0 or PB000264_03_0 or PB000293_02_0 or PB000294_02_0 or PB000382_02_0 or PB000424_02_0 or PB000609_03_0 or PB000746_01_0 or PB000749_03_0 or PB000758_01_0 or PB000818_03_0 or PB000837_02_0 or PB000852_02_0 or PB000871_03_0 or PB000879_02_0 or PB000968_03_0 or PB000985_02_0 or PB001052_03_0 or PB001072_00_0 or PB001119_03_0 or PB001201_02_0 or PB300311_00_0 or PB300401_00_0 or PB300573_00_0 or PB300575_00_0 or PB301108_00_0 | -
Orotidine-5'-phosphate:diphosphate phospho-alpha-D-ribosyl-transferase | orotate + 5-phosphoribosyl diphosphate <=> diphosphate(3-) + orotidine 5'-phosphate(3-) | intracellular | 2.4.2.10 | PB000705_03_0 or MetaCyc_PB000705_03_0_MONOMER | -
orotidine-5'-phosphate carboxy-lyase (UMP-forming) | H(+) + orotidine 5'-phosphate(3-) <=> CO(2) + UMP(2-) | intracellular | 4.1.1.23 | PB000897_00_0 or MetaCyc_PB000897_00_0_MONOMER | -
ATP:UMP phosphotransferase | UDP + ADP <=> ATP + UMP(2-) | intracellular | 2.7.4.14, 2.7.4.22, 2.7.4.25, 2.7.4.4 | PB000836_03_0 | -
GTP:uridine 5'-phosphotransferase | H(+) + uridine + GTP <=> H(+) + GDP(2-) + UMP(2-) | intracellular | 2.7.1.48 | - | -
GTP:cytidine 5'-phosphotransferase | H(+) + cytidine + GTP <=> H(+) + GDP(2-) + CMP | intracellular | 2.7.1.-, 2.7.1.48 | - | -
ATP:uridine 5'-phosphotransferase | H(+) + ADP + UMP(2-) <=> uridine + ATP | intracellular | 2.7.1.48 | - | -
Uridine:phosphate alpha-D-ribosyltransferase | uridine + phosphate <=> uracil + alpha-D-ribose 1-phosphate(2-) | intracellular | 2.4.2.2, 2.4.2.3 | PB000500_03_0 or MetaCyc_PB000500_03_0_MONOMER | -
Cytosine aminohydrolase | H(+) + H2O + cytosine <=> NH4(+) + uracil | intracellular | 3.5.4.1 | - | -
UTP:ammonia ligase (ADP-forming) | 2 H(+) + CTP(3-) + ADP + phosphate <=> UTP (3-) + NH4(+) + ATP | intracellular | 6.3.4.2 | PB001207_02_0 | -
dCTP aminohydrolase | H(+) + H2O + dCTP(3-) <=> NH4(+) + dUTP(3-) | intracellular | 3.5.4.13, 3.5.4.14 | MetaCyc_PB000342_02_0_MONOMER | -
dUTP nucleotidohydrolase | H2O + dUTP(3-) <=> H(+) + diphosphate(3-) + dUMP | intracellular | 3.6.1.19, 3.6.1.23 | PB000342_02_0 or MetaCyc_PB000342_02_0_MONOMER | -
ATP:dUMP phosphotransferase | dUDP + ADP <=> dUMP + ATP | intracellular | 2.7.4.14, 2.7.4.22, 2.7.4.25, 2.7.4.4, 2.7.4.9, 2.7.4.- | PB000254_01_0 | -
5,10-Methylenetetrahydrofolate:dUMP C-methyltransferase | (6R)-5,10-methylenetetrahydrofolate + dUMP <=> dTMP + dihydrofolate(2-) | intracellular | 2.1.1.45 | PB000415_02_0 or MetaCyc_PB000415_02_0_MONOMER | -
ATP:dTMP phosphotransferase | dTDP + ADP <=> dTMP + ATP | intracellular | 2.7.4.12, 2.7.4.9 | PB000254_01_0 or MetaCyc_PB000254_01_0_MONOMER | -
ATP:thymidine 5'-phosphotransferase | H(+) + dTMP + ADP <=> ATP + thymidine | intracellular | 2.7.1.21 | - | -
thymidine:phosphate deoxy-alpha-D-ribosyltransferase | thymidine + phosphate <=> thymine + 2-deoxy-alpha-D-ribose 1-phosphate(2-) | intracellular | 2.4.2.2, 2.4.2.4 | - | -
deoxyuridine:orthophosphate 2-deoxy-D-ribosyltransferase | 2'-deoxyuridine + phosphate <=> uracil + 2-deoxy-alpha-D-ribose 1-phosphate(2-) | intracellular | 2.4.2.1, 2.4.2.2, 2.4.2.23, 2.4.2.4 | - | -
UMP:diphosphate phospho-alpha-D-ribosyltransferase | uracil + 5-phosphoribosyl diphosphate <=> diphosphate(3-) + UMP(2-) | intracellular | 2.4.2.9 | - | -
Deoxycytidine triphosphate:DNA deoxynucleotidyltransferase (DNA-directed) | diphosphate(3-) + DNA <=> dCTP(3-) + DNA | intracellular | 2.7.7.7 | PB000449_01_0 or PB000466_02_0 or PB000487_03_0 or PB000608_02_0 or PB000615_00_0 or PB000615_01_0 or PB000754_02_0 or PB000827_02_0 or PB000849_01_0 or PB300723_00_0 or PB300792_00_0 | -
ATP:dCDP phosphotransferase | H(+) + ATP + dCDP <=> dCTP(3-) + ADP | intracellular | 2.7.4.6 | PB000066_02_0 or MetaCyc_PB000105_01_0_MONOMER or MetaCyc_PB000066_02_0_MONOMER | -
deoxythymidine triphosphate:DNA deoxynucleotidyltransferase (DNA-directed) | diphosphate(3-) + DNA <=> dTTP(3-) + DNA | intracellular | 2.7.7.7 | PB000449_01_0 or PB000466_02_0 or PB000487_03_0 or PB000608_02_0 or PB000615_00_0 or PB000615_01_0 or PB000754_02_0 or PB000827_02_0 or PB000849_01_0 or PB300723_00_0 or PB300792_00_0 | -
ATP:dTDP phosphotransferase | H(+) + dTDP + ATP <=> dTTP(3-) + ADP | intracellular | 2.7.4.6 | PB000066_02_0 or MetaCyc_PB000105_01_0_MONOMER or MetaCyc_PB000066_02_0_MONOMER | -
ATP:dUDP phosphotransferase | H(+) + ATP + dUDP <=> dUTP(3-) + ADP | intracellular | 2.7.4.6 | PB000066_02_0 or MetaCyc_PB000105_01_0_MONOMER or MetaCyc_PB000066_02_0_MONOMER | -
Cytidine aminohydrolase | H(+) + H2O + cytidine <=> NH4(+) + uridine | intracellular | 3.5.4.5 | - | -
Deoxycytidine aminohydrolase | H(+) + H2O + 2'-deoxycytidine <=> NH4(+) + 2'-deoxyuridine | intracellular | 3.5.4.14, 3.5.4.5 | - | -
ATP:UDP phosphotransferase | H(+) + UDP + ATP <=> UTP (3-) + ADP | intracellular | 2.7.4.6 | PB000066_02_0 or MetaCyc_PB000105_01_0_MONOMER or MetaCyc_PB000066_02_0_MONOMER | -
ATP:CDP phosphotransferase | H(+) + CDP + ATP <=> CTP(3-) + ADP | intracellular | 2.7.4.3, 2.7.4.6 | PB000066_02_0 or MetaCyc_PB000105_01_0_MONOMER or MetaCyc_PB000066_02_0_MONOMER | -
ATP:CMP phosphotransferase | CDP + ADP <=> ATP + CMP | intracellular | 2.7.4.14, 2.7.4.25, 2.7.4.3 | PB000836_03_0 | -
ATP:cytidine 5'-phosphotransferase | H(+) + CMP + ADP <=> ATP + cytidine | intracellular | 2.7.1.-, 2.7.1.48, 2.7.1.76 | - | -
2'-Deoxyuridine 5'-diphosphate:oxidized-thioredoxin 2'-oxidoreductase | thioredoxin + UDP <=> thioredoxin disulfide + H2O + dUDP | intracellular | 1.17.4.1 | PB000058_02_0 or PB000709_01_0 or PB001267_00_0 or MetaCyc_PB001267_00_0_MONOMER | -
NADPH:oxidized-thioredoxin oxidoreductase | H(+) + thioredoxin disulfide + NADPH <=> thioredoxin + NADP(+) | intracellular | 1.6.4.5, 1.8.1.9 | PB001157_00_0 or MetaCyc_PB001157_00_0_MONOMER | -
2'-Deoxycytidine diphosphate:oxidized-thioredoxin 2'-oxidoreductase | thioredoxin + CDP <=> thioredoxin disulfide + H2O + dCDP | intracellular | 1.17.4.1 | PB000058_02_0 or PB000709_01_0 or PB001267_00_0 or MetaCyc_PB001267_00_0_MONOMER | -
ATP:dCMP phosphotransferase | dCDP + ADP <=> dCMP(2-) + ATP | intracellular | 2.7.4.14, 2.7.4.25, 2.7.4.- | PB000836_03_0 | -
dCDP nucleotidohydrolase | H2O + dCDP <=> H(+) + dCMP(2-) + phosphate | intracellular | 3.6.1.12, 3.6.1.15, 3.6.1.19, 3.6.1.6, 3.6.1.9 | PB000836_03_0 | -

Subsystem: Pyrimidine metabolism